Glyma.12G073300 targets
Glycine max, PlantRegMap

Method: promoter scan with the factor's binding motif, no further support

Genes with the motif in their promoter (422):
Glyma.14G034100, Glyma.14G074500, Glyma.11G035000, Glyma.15G227100, Glyma.13G317400, Glyma.09G003200, Glyma.17G221900, Glyma.18G114700, Glyma.06G136600, Glyma.12G140600, Glyma.08G039900, Glyma.13G288300, Glyma.11G117000, Glyma.16G063900, Glyma.10G277900, Glyma.05G191500, Glyma.19G052700, Glyma.01G026500, Glyma.12G204200, Glyma.12G183600, Glyma.02G116100, Glyma.19G036900, Glyma.10G103500, Glyma.01G099700, Glyma.10G265300,
Glyma.15G265800, Glyma.19G038600, Glyma.08G314500, Glyma.08G276200, Glyma.09G080900, Glyma.19G186600, Glyma.08G089600, Glyma.10G180600, Glyma.04G126200, Glyma.08G329600, Glyma.03G105000, Glyma.06G190000, Glyma.17G241000, Glyma.10G216100, Glyma.08G003500, Glyma.07G116700, Glyma.18G232900, Glyma.U035400, Glyma.03G024800, Glyma.11G082100, Glyma.10G111300, Glyma.09G136100, Glyma.05G086800, Glyma.03G024900, Glyma.08G139600,
Glyma.07G040700, Glyma.11G251000, Glyma.05G038600, Glyma.07G145600, Glyma.12G074500, Glyma.10G092500, Glyma.06G031700, Glyma.06G293400, Glyma.19G127700, Glyma.12G207900, Glyma.04G211600, Glyma.02G130000, Glyma.02G244400, Glyma.07G174800, Glyma.02G152700, Glyma.16G030600, Glyma.02G301300, Glyma.20G005300, Glyma.16G214900, Glyma.12G150200, Glyma.16G214300, Glyma.17G232000, Glyma.02G167900, Glyma.01G078100, Glyma.01G136700,
Glyma.13G004300, Glyma.03G202500, Glyma.08G047700, Glyma.13G049800, Glyma.02G084400, Glyma.03G165200, Glyma.20G032000, Glyma.18G053200, Glyma.01G051500, Glyma.09G279100, Glyma.14G034300, Glyma.11G001600, Glyma.17G117000, Glyma.15G273700, Glyma.12G003500, Glyma.11G242800, Glyma.08G293800, Glyma.07G230900, Glyma.13G250400, Glyma.04G232600, Glyma.03G237200, Glyma.08G105000, Glyma.19G046000, Glyma.09G165400, Glyma.15G234500,
Glyma.09G142600, Glyma.20G125400, Glyma.01G232700, Glyma.03G024500, Glyma.03G206600, Glyma.17G147200, Glyma.07G192600, Glyma.15G036300, Glyma.08G048300, Glyma.15G145600, Glyma.10G094200, Glyma.08G193000, Glyma.19G218700, Glyma.20G172000, Glyma.07G015500, Glyma.13G211600, Glyma.09G226200, Glyma.17G238200, Glyma.04G037900, Glyma.05G200800, Glyma.08G222200, Glyma.12G148900, Glyma.07G218900, Glyma.13G077600, Glyma.08G366100,
Glyma.18G165400, Glyma.10G041000, Glyma.12G133000, Glyma.10G274000, Glyma.12G015000, Glyma.10G119300, Glyma.08G029700, Glyma.13G142000, Glyma.20G153200, Glyma.20G078700, Glyma.04G220500, Glyma.12G005400, Glyma.15G110000, Glyma.13G073100, Glyma.08G161900, Glyma.05G216600, Glyma.02G285800, Glyma.19G117300, Glyma.16G170800, Glyma.11G198900, Glyma.11G225500, Glyma.U015700, Glyma.05G046400, Glyma.13G133200, Glyma.01G028100,
Glyma.19G144000, Glyma.16G157700, Glyma.03G160300, Glyma.10G081000, Glyma.16G029900, Glyma.08G267700, Glyma.19G019600, Glyma.11G089800, Glyma.18G053300, Glyma.07G124100, Glyma.14G014000, Glyma.18G072500, Glyma.03G077300, Glyma.11G123400, Glyma.13G144400, Glyma.02G131900, Glyma.11G106300, Glyma.12G052600, Glyma.11G130600, Glyma.08G140200, Glyma.17G115200, Glyma.13G127000, Glyma.11G000800, Glyma.16G112300, Glyma.15G056000,
Glyma.14G094400, Glyma.14G048000, Glyma.02G271800, Glyma.14G104100, Glyma.02G108700, Glyma.15G137700, Glyma.04G208000, Glyma.05G050400, Glyma.14G066400, Glyma.10G138800, Glyma.11G181600, Glyma.15G155900, Glyma.U000800, Glyma.05G013700, Glyma.05G190700, Glyma.12G063500, Glyma.14G214700, Glyma.07G081200, Glyma.13G189200, Glyma.03G025200, Glyma.17G146900, Glyma.02G053200, Glyma.19G054600, Glyma.19G172300, Glyma.04G177200,
Glyma.02G212700, Glyma.15G135700, Glyma.01G241500, Glyma.06G198300, Glyma.18G240200, Glyma.13G032000, Glyma.03G058000, Glyma.13G052100, Glyma.17G231600, Glyma.10G227400, Glyma.04G032100, Glyma.19G034600, Glyma.19G030700, Glyma.12G035000, Glyma.05G001200, Glyma.19G264000, Glyma.03G234800, Glyma.09G082700, Glyma.10G072200, Glyma.15G221300, Glyma.13G003000, Glyma.05G211900, Glyma.06G267400, Glyma.10G174400, Glyma.18G200100,
Glyma.08G177000, Glyma.10G184000, Glyma.14G179700, Glyma.11G038800, Glyma.11G117400, Glyma.15G163000, Glyma.12G076400, Glyma.15G229400, Glyma.06G145400, Glyma.02G012300, Glyma.06G301600, Glyma.04G149000, Glyma.18G057100, Glyma.18G077000, Glyma.20G116000, Glyma.09G269000, Glyma.16G182100, Glyma.02G253900, Glyma.18G158100, Glyma.09G062300, Glyma.08G185700, Glyma.20G189600, Glyma.15G173900, Glyma.16G164700, Glyma.04G004600,
Glyma.04G046200, Glyma.11G012800, Glyma.18G117700, Glyma.09G189900, Glyma.18G052700, Glyma.08G161800, Glyma.09G048600, Glyma.03G011400, Glyma.19G052100, Glyma.05G096900, Glyma.09G032300, Glyma.02G250200, Glyma.11G192700, Glyma.17G135900, Glyma.19G035100, Glyma.04G211700, Glyma.19G110600, Glyma.08G233100, Glyma.05G232700, Glyma.19G096800, Glyma.03G025000, Glyma.05G070500, Glyma.09G173700, Glyma.13G167600, Glyma.18G130400,
Glyma.11G242500, Glyma.12G130400, Glyma.14G009200, Glyma.17G065500, Glyma.07G244700, Glyma.01G049900, Glyma.17G195800, Glyma.10G055900, Glyma.04G020000, Glyma.18G046600, Glyma.13G194500, Glyma.02G147700, Glyma.07G259000, Glyma.19G191100, Glyma.01G002900, Glyma.17G132500, Glyma.18G192700, Glyma.16G181600, Glyma.04G070300, Glyma.12G157700, Glyma.03G007000, Glyma.11G014400, Glyma.20G221800, Glyma.18G099700, Glyma.06G009900,
Glyma.08G292900, Glyma.09G190400, Glyma.11G020100, Glyma.01G092200, Glyma.U034800, Glyma.10G287200, Glyma.15G055500, Glyma.15G208300, Glyma.19G102300, Glyma.18G029100, Glyma.09G029900, Glyma.11G186000, Glyma.03G146600, Glyma.13G225700, Glyma.19G048900, Glyma.18G224600, Glyma.U024400, Glyma.02G198700, Glyma.08G139800, Glyma.20G022800, Glyma.13G253800, Glyma.08G023400, Glyma.08G180100, Glyma.12G229300, Glyma.19G149700,
Glyma.08G079300, Glyma.U014500, Glyma.08G200600, Glyma.09G275800, Glyma.07G072400, Glyma.18G264300, Glyma.10G158200, Glyma.06G248900, Glyma.07G085500, Glyma.15G086400, Glyma.19G017100, Glyma.11G127900, Glyma.17G256800, Glyma.13G153700, Glyma.02G268700, Glyma.04G160600, Glyma.12G054300, Glyma.13G273800, Glyma.05G024000, Glyma.08G277100, Glyma.16G134400, Glyma.07G130400, Glyma.10G106900, Glyma.11G071600, Glyma.12G241300,
Glyma.08G244800, Glyma.18G288600, Glyma.12G048100, Glyma.03G096700, Glyma.15G103700, Glyma.20G134600, Glyma.08G201000, Glyma.17G114100, Glyma.15G211300, Glyma.16G035800, Glyma.08G293600, Glyma.05G217400, Glyma.02G190300, Glyma.09G266100, Glyma.17G261400, Glyma.14G103800, Glyma.14G080700, Glyma.11G145900, Glyma.08G154200, Glyma.13G305100, Glyma.10G215300, Glyma.20G193200, Glyma.01G143200, Glyma.10G246400, Glyma.11G010600,
Glyma.20G129500, Glyma.20G229300, Glyma.18G233000, Glyma.12G213400, Glyma.11G049400, Glyma.14G189300, Glyma.01G114900, Glyma.09G191400, Glyma.11G251500, Glyma.04G124600, Glyma.09G152100, Glyma.05G091500, Glyma.11G185900, Glyma.17G098000, Glyma.17G045700, Glyma.02G185600, Glyma.01G039600, Glyma.05G240400, Glyma.12G035100, Glyma.13G169800, Glyma.11G031600, Glyma.20G207500, Glyma.13G030300, Glyma.07G103800, Glyma.06G196100,
Glyma.19G036600, Glyma.05G247100, Glyma.03G168800, Glyma.14G062600, Glyma.13G187600, Glyma.08G201900, Glyma.10G012700, Glyma.17G193700, Glyma.02G037100, Glyma.15G017800, Glyma.09G005400, Glyma.17G037300, Glyma.20G035500, Glyma.01G017200, Glyma.11G158200, Glyma.19G142900, Glyma.12G158400, Glyma.04G133500, Glyma.18G246200, Glyma.09G226400, Glyma.10G021100, Glyma.09G198300
